L-arginine biosynthesis in Ascochyta lentis

Class: Amino-acid biosynthesis. Proteins placed by automatic annotation (unreviewed entries).

Sub-pathway: L-arginine from L-ornithine and carbamoyl phosphate
Step 3 of 3: argininosuccinate lyase (EC 4.3.2.1). Genes: EKO04_003875 (A0A8H7J8T5)
  2-(N(omega)-L-arginino)succinate = fumarate + L-arginine [RHEA:24020]

Sub-pathway: N(2)-acetyl-L-ornithine from L-glutamate
Step 1 of 4: amino-acid N-acetyltransferase (EC 2.3.1.1). Genes: EKO04_007852 (A0A8H7IWY0)
  L-glutamate + acetyl-CoA = N-acetyl-L-glutamate + CoA + H(+) [RHEA:24292]
Step 1 of 4: amino-acid N-acetyltransferase (EC 2.3.1.1); glutamate N-acetyltransferase (EC 2.3.1.35). Genes: EKO04_006953 (A0A8H7J1N7)
  L-glutamate + acetyl-CoA = N-acetyl-L-glutamate + CoA + H(+) [RHEA:24292]
  N(2)-acetyl-L-ornithine + L-glutamate = N-acetyl-L-glutamate + L-ornithine [RHEA:15349]
Step 2 of 4: acetylglutamate kinase (EC 2.7.2.8). Genes: EKO04_003748 (A0A8H7J7W7)
  N-acetyl-L-glutamate + ATP = N-acetyl-L-glutamyl 5-phosphate + ADP [RHEA:14629]

Not placed at a step:
Other members. Genes: EKO04_004258 (A0A8H7J689), EKO04_003731 (A0A8H7J7T4)
